UMP biosynthesis via salvage pathway in Oryctolagus cuniculus

Class: Pyrimidine metabolism. Proteins placed by automatic annotation (unreviewed entries).

Sub-pathway: UMP from uridine
Step 1 of 1: uridine/cytidine kinase (EC 2.7.1.48). Genes: ENSOCUG00000008446.3 (G1SV65)
  cytidine + ATP = CMP + ADP + H(+) [RHEA:24674]
  uridine + ATP = UMP + ADP + H(+) [RHEA:16825]

Sub-pathway: uracil from uridine (phosphorylase route)
Step 1 of 1: uridine phosphorylase (EC 2.4.2.3); pyrimidine-nucleoside phosphorylase (EC 2.4.2.2). Genes: ENSOCUG00000014902.4 (G1T8C1), UPP2 (A0A5F9CSW8)
  uridine + phosphate = alpha-D-ribose 1-phosphate + uracil [RHEA:24388]
Step 1 of 1: uridine phosphorylase (EC 2.4.2.3); pyrimidine-nucleoside phosphorylase (EC 2.4.2.2). Genes: UPP2 (G1U0R7)
  uridine + phosphate = alpha-D-ribose 1-phosphate + uracil [RHEA:24388]
  2'-deoxyuridine + phosphate = 2-deoxy-alpha-D-ribose 1-phosphate + uracil [RHEA:22824]
